One subsystem of Lelliottia_amnigena_S47_bc47_testmultiplegenomes (TheMEMOLab/SalmonMicrobialGenomeAtlas_SMGA), a genome-scale metabolic model of Lelliottia amnigena: 19 reactions and 19 genes.
The model file names no subsystems; reactions are grouped by the subsystem or pathway that their identifiers have in BiGG, VMH, KEGG or MetaCyc, so a group may be only a fragment of its pathway.

1. phosphoenolpyruvate D arabinose 5 phosphate C 1 carboxyvinyltransferase phosphate hydrolysing 2 carboxy 2 oxoethyl forming, EC 2.5.1.55, 4.1.2.16
   H2O + Phosphoenolpyruvate + D-Arabinose 5-phosphate -> Phosphate + 3-Deoxy-D-manno-octulosonate 8-phosphate  (cytosol)
   Genes: Lelliottia_amnigena_S47_bc47__testmultiplegenomes.RAST.CDS.966

2. 3 Deoxy D manno octulosonate 8 phosphate 8 phosphohydrolase, EC 3.1.3.45
   H2O + 3-Deoxy-D-manno-octulosonate 8-phosphate -> Phosphate + 3-Deoxy-D-manno-2-octulosonate  (cytosol)
   Genes: Lelliottia_amnigena_S47_bc47__testmultiplegenomes.RAST.CDS.4516

3. CTP 3 deoxy D manno octulosonate cytidylyltransferase, EC 2.7.7.38
   CTP + 3-Deoxy-D-manno-2-octulosonate -> H+ + Diphosphate + CMP-3-deoxy-D-manno-octulosonate  (cytosol)
   Genes: Lelliottia_amnigena_S47_bc47__testmultiplegenomes.RAST.CDS.2274

4. CMP 3 deoxy D manno oct 2 ulosonate lipid IVA 3 deoxy D manno oct 2 ulosonate transferase, EC 2.4.99.12
   CMP-3-deoxy-D-manno-octulosonate + 2,3,2'3'-Tetrakis(beta-hydroxymyristoyl)-D-glucosaminyl-1,6-beta-D-glucosamine 1,4'-bisphosphate <-> H+ + CMP + KDO-lipid IV(A)  (cytosol)
   Genes: Lelliottia_amnigena_S47_bc47__testmultiplegenomes.RAST.CDS.3751

5. CMP 3 deoxy D manno oct 2 ulosonate KDO lipid IVA 3 deoxy D manno oct 2 ulosonate transferase, EC 2.4.99.13
   CMP-3-deoxy-D-manno-octulosonate + KDO-lipid IV(A) <-> H+ + CMP + KDO(2)-lipid IV(A)  (cytosol)
   Genes: Lelliottia_amnigena_S47_bc47__testmultiplegenomes.RAST.CDS.3751

6. R05146, EC 2.3.1.-, 2.3.1.241
   KDO(2)-lipid IV(A) + Dodecanoyl-ACP (n-C12:0ACP) -> ACP + KDO(2)-lipid IV(A) with laurate  (cytosol)
   Genes: Lelliottia_amnigena_S47_bc47__testmultiplegenomes.RAST.CDS.2121

7. R05075, EC 2.3.1.-
   Myristoyl-ACP (n-C14:0ACP) + KDO(2)-lipid IV(A) with laurate -> ACP + KDO(2)-lipid (A)  (cytosol)
   Genes: Lelliottia_amnigena_S47_bc47__testmultiplegenomes.RAST.CDS.841 or Lelliottia_amnigena_S47_bc47__testmultiplegenomes.RAST.CDS.842

8. D glycero beta D manno heptose 7 phosphate aldose ketose isomerase, EC 5.3.1.28
   Sedoheptulose 7-phosphate <-> D-Glycero-D-manno-heptose 7-phosphate  (cytosol)
   Genes: Lelliottia_amnigena_S47_bc47__testmultiplegenomes.RAST.CDS.2963

9. ATP D glycero beta D manno heptose 7 phosphate 1 phosphotransferase, EC 2.7.1.167
   ATP + D-Glycero-D-manno-heptose 7-phosphate -> H+ + ADP + D-Glycero-D-manno-heptose 1,7-bisphosphate  (cytosol)
   Genes: Lelliottia_amnigena_S47_bc47__testmultiplegenomes.RAST.CDS.4678 or Lelliottia_amnigena_S47_bc47__testmultiplegenomes.RAST.CDS.4678

10. D glycero beta D manno heptose 1 7 bisphosphate 7 phosphohydrolase, EC 3.1.3.82
   H2O + D-Glycero-D-manno-heptose 1,7-bisphosphate -> Phosphate + D-Glycero-D-manno-heptose 1-phosphate  (cytosol)
   Genes: Lelliottia_amnigena_S47_bc47__testmultiplegenomes.RAST.CDS.2983

11. ATP D glycero beta D manno heptose 1 phosphate adenylyltransferase, EC 2.7.7.70
   ATP + D-Glycero-D-manno-heptose 1-phosphate -> Diphosphate + ADP-D-glycero-D-manno-heptose  (cytosol)
   Genes: Lelliottia_amnigena_S47_bc47__testmultiplegenomes.RAST.CDS.4678 or Lelliottia_amnigena_S47_bc47__testmultiplegenomes.RAST.CDS.4678

12. ADP D glycero D manno heptose 6 epimerase, EC 5.1.3.20
   ADP-D-glycero-D-manno-heptose <-> ADP-L-glycero-D-manno-heptose  (cytosol)
   Genes: Lelliottia_amnigena_S47_bc47__testmultiplegenomes.RAST.CDS.3739 or Lelliottia_amnigena_S47_bc47__testmultiplegenomes.RAST.CDS.3738

13. 3 Hydroxytetradecanoly acyl carrier protein UDP N acetyl glucosamine 3 O 3 hydroxytetradecanoyltransferase, EC 2.3.1.129
   H+ + UDP-N-acetyl-D-glucosamine + (R)-3-Hydroxytetradecanoyl-[acyl-carrier protein] -> UDP-3-O-(3-hydroxytetradecanoyl)-N-acetylglucosamine + ACP  (cytosol)
   Genes: Lelliottia_amnigena_S47_bc47__testmultiplegenomes.RAST.CDS.3005 or Lelliottia_amnigena_S47_bc47__testmultiplegenomes.RAST.CDS.2073

14. UDP 3 O 3R 3 hydroxymyristoyl N acetylglucosamine amidohydrolase, EC 3.5.1.108
   H2O + UDP-3-O-(3-hydroxytetradecanoyl)-N-acetylglucosamine <-> Acetate + UDP-3-O-(3-hydroxytetradecanoyl)-D-glucosamine  (cytosol)
   Genes: Lelliottia_amnigena_S47_bc47__testmultiplegenomes.RAST.CDS.3102

15. 3R 3 hydroxymyristoyl acyl carrier protein UDP 3 O 3R 3 hydroxymyristoyl alpha D glucosamine N acetyltransferase, EC 2.3.1.191
   UDP-3-O-(3-hydroxytetradecanoyl)-D-glucosamine + (R)-3-Hydroxytetradecanoyl-[acyl-carrier protein] -> UDP-2,3-bis(3-hydroxytetradecanoyl)glucosamine + ACP  (cytosol)
   Genes: Lelliottia_amnigena_S47_bc47__testmultiplegenomes.RAST.CDS.3007

16. UDP 2 3 bis3R 3 hydroxymyristoyl alpha D glucosamine 2 3 bis3R 3 hydroxymyristoyl beta D glucosaminyl 1 phosphate phosphohydrolase, EC 3.6.1.54
   H2O + UDP-2,3-bis(3-hydroxytetradecanoyl)glucosamine -> 2 H+ + UMP + 2,3-Bis(3-hydroxytetradecanoyl)-beta-D-glucosaminyl 1-phosphate  (cytosol)
   Genes: Lelliottia_amnigena_S47_bc47__testmultiplegenomes.RAST.CDS.2740

17. UDP 2 3 bis3 hydroxytetradecanoylglucosamine 2 3 bis 3 hydroxytetradecanoyl alpha D glucosaminyl 1 phosphate 2 3 bis3 hydroxytetradecanoyl glucosaminyltransferase, EC 2.4.1.182
   UDP-2,3-bis(3-hydroxytetradecanoyl)glucosamine + 2,3-Bis(3-hydroxytetradecanoyl)-beta-D-glucosaminyl 1-phosphate <-> UDP + Lipid A Disaccharide  (cytosol)
   Genes: Lelliottia_amnigena_S47_bc47__testmultiplegenomes.RAST.CDS.3004

18. ATP 2 3 2 3 tetrakis3 hydroxytetradecanoyl D glucosaminyl beta D 1 6 glucosaminyl alpha phosphate 4 O phosphotransferase, EC 2.7.1.130
   ATP + Lipid A Disaccharide -> H+ + ADP + 2,3,2'3'-Tetrakis(beta-hydroxymyristoyl)-D-glucosaminyl-1,6-beta-D-glucosamine 1,4'-bisphosphate  (cytosol)
   Genes: Lelliottia_amnigena_S47_bc47__testmultiplegenomes.RAST.CDS.2278

19. D glycero alpha D manno heptose 7 phosphate aldose ketose isomerase, EC 5.3.1.28
   Sedoheptulose 7-phosphate <-> (5R)-5-[(1R)-1-hydroxy-2-(phosphonatooxy)ethyl]-alpha-D-lyxopyranose  (cytosol)
   Genes: Lelliottia_amnigena_S47_bc47__testmultiplegenomes.RAST.CDS.2963

Subsystem: Lipopolysaccharide biosynthesis